Mycolic acid biosynthesis - Candidatus Rhabdochlamydia porcellionis
KEGG pathway rpor00074
Organism: Candidatus Rhabdochlamydia porcellionis (Prokaryotes > Bacteria > Chlamydiota > Rhabdochlamydia)
Genes are placed on KEGG's reference pathway by orthology. The organism may not use every step.
Class: Metabolism > Lipid metabolism

Mycolic acids are alpha-alkyl, beta-hydroxy long-chain fatty acids, which are essential components of the cell walls of mycobacteria and related bacteria such as Nocardia and Rhodococcus. The structures of mycolic acids are composed of a meromycolic chain and an alpha-branch. Functional groups and carbon chain lengths vary depending on the genus, species and strain levels of bacteria. Corynebacteria also synthesize mycolic acids, called corynomycolic acids, which are shorter and less modified than mycobacterial mycolic acids. In mycobacteria, the biosynthetic pathway starts with de novo synthesis and elongation of fatty acids by FAS I and FAS II, respectively. FAS II products undergo further elongation, desaturation and modification to produce meromycolic acids, while carboxylation of very-long-chain acyl-CoA further elongated by FAS I yields carboxyacyl-CoA (alpha-branch). Mycolic beta-ketoester formed by condensation of the activated meromycolic chain and the carboxylated acyl chain, upon reduction, leads to the mature mycolate, TMM (trehalose monomycolate). Mycolyltransferase (Ag85) then catalyzes the transfer of a mycolate from TMM to the cell wall arabinogalactan and to other TMMs to form mAGP and TDM (trehalose dimycolate), respectively.

Reactions:
- Malonyl-CoA + Acyl-carrier protein => Malonyl-[acyl-carrier protein]. Malonyl-CoA + Acyl-carrier protein <=> CoA + Malonyl-[acyl-carrier protein] (R01626, EC 2.3.1.39). Catalysed by [acyl-carrier-protein] S-malonyltransferase: RHAB15C_0000804.
- Apo-[acyl-carrier protein] => Acyl-carrier protein. CoA + Apo-[acyl-carrier protein] <=> Adenosine 3',5'-bisphosphate + Acyl-carrier protein (R01625, EC 2.7.8.7). Catalysed by holo-[acyl-carrier protein] synthase: RHAB15C_0000794.

Compounds on the reference map, across all species:
Acetyl-CoA; D-Glucose; Malonyl-CoA; Acyl-carrier protein; alpha,alpha-Trehalose; Malonyl-[acyl-carrier protein]; Long-chain acyl-CoA; Apo-[acyl-carrier protein]; Long-chain acyl-[acyl-carrier protein]; Very-long-chain acyl-CoA; Glucose monomycolate; Very-long-chain alpha-carboxyacyl-CoA; Long-chain 3-oxoacyl-[acyl-carrier protein]; Long-chain (3R)-3-hydroxyacyl-[acyl-carrier protein]; Long-chain trans-2-enoyl-[acyl-carrier protein]; Very-long-chain acyl-[acyl-carrier protein]; Very-long-chain 3-oxoacyl-[acyl-carrier protein]; Very-long-chain (3R)-3-hydroxyacyl-[acyl-carrier protein]; Very-long-chain trans-2-enoyl-[acyl-carrier protein]; Ultra-long-chain mono-unsaturated acyl-[acyl-carrier protein]; Ultra-long-chain mono-unsaturated 3-oxo-fatty acyl-[acyl-carrier protein]; Ultra-long-chain mono-unsaturated (3R)-3-hydroxyacyl-[acyl-carrier protein]; Ultra-long-chain mono-unsaturated trans-2-enoyl-[acyl-carrier protein]; Ultra-long-chain di-unsaturated acyl-[acyl-carrier protein]; Ultra-long-chain di-unsaturated 3-oxo-fatty acyl-[acyl-carrier protein]; Ultra-long-chain di-unsaturated (3R)-3-hydroxyacyl-[acyl-carrier protein]; Ultra-long-chain di-unsaturated trans-2-enoyl-[acyl-carrier protein]; Meromycolic acid; Meromycoloyl-[acp Pks13]; Trehalose mycolic-beta-ketoester; Trehalose monomycolate; Trehalose dimycolate; Mycolic acid; mAGP

Related pathways:
- Fatty acid biosynthesis; Starch and sucrose metabolism
